Phospholipid metabolism in Amnibacterium kyonggiense

Class: Lipid metabolism. Proteins placed by automatic annotation (unreviewed entries).

Other members. Genes: CLV52_2719 (A0A4R7FIX4)
